DTTP biosynthesis in Faecalicatena contorta

Class: Pyrimidine metabolism. Proteins placed by automatic annotation (unreviewed entries).

Member: thymidylate synthase (EC 2.1.1.45). Genes: thyA (SAMN05216529_102475, A0A316A433)
  dUMP + (6R)-5,10-methylene-5,6,7,8-tetrahydrofolate = 7,8-dihydrofolate + dTMP [RHEA:12104]
